Phenylalanine metabolism - Herbaspirillum hiltneri
KEGG pathway hht00360
Organism: Herbaspirillum hiltneri (Prokaryotes > Bacteria > Betaproteobacteria > Herbaspirillum)
Derived from the reference map by orthology, which does not show that the pathway is active here.
Class: Metabolism > Amino acid metabolism

[Phenylacetate degradation, phenylaxetate => acetyl-CoA/succinyl-CoA (module M00878, partly present)]
1) Phenylacetic acid => Phenylacetyl-CoA. ATP + Phenylacetic acid + CoA <=> AMP + Diphosphate + Phenylacetyl-CoA (R02539, EC 6.2.1.30). Catalysed by phenylacetate-CoA ligase: F506_01505.
2) Phenylacetyl-CoA => 2-(1,2-Epoxy-1,2-dihydrophenyl)acetyl-CoA. Phenylacetyl-CoA + Oxygen + NADPH + H+ <=> 2-(1,2-Epoxy-1,2-dihydrophenyl)acetyl-CoA + H2O + NADP+ (R09838, EC 1.14.13.149). Catalysed by ring-1,2-phenylacetyl-CoA epoxidase subunit PaaA: F506_09810; ring-1,2-phenylacetyl-CoA epoxidase subunit PaaB: paaB (F506_09805); ring-1,2-phenylacetyl-CoA epoxidase subunit PaaC: F506_09800; ring-1,2-phenylacetyl-CoA epoxidase subunit PaaD: F506_09795; ring-1,2-phenylacetyl-CoA epoxidase subunit PaaE: F506_09790.
3) 2-(1,2-Epoxy-1,2-dihydrophenyl)acetyl-CoA <=> 2-Oxepin-2(3H)-ylideneacetyl-CoA (R09837, EC 5.3.3.18). Catalysed by 2-(1,2-epoxy-1,2-dihydrophenyl)acetyl-CoA isomerase: F506_09780.
4) 2-Oxepin-2(3H)-ylideneacetyl-CoA => 3-Oxo-5,6-dehydrosuberyl-CoA semialdehyde. 2-Oxepin-2(3H)-ylideneacetyl-CoA + H2O <=> 3-Oxo-5,6-dehydrosuberyl-CoA semialdehyde (R09836, EC 3.3.2.12). Catalysed by oxepin-CoA hydrolase / 3-oxo-5,6-dehydrosuberyl-CoA semialdehyde dehydrogenase: F506_09830.
5) 3-Oxo-5,6-dehydrosuberyl-CoA semialdehyde => 3-Oxo-5,6-dehydrosuberyl-CoA. 3-Oxo-5,6-dehydrosuberyl-CoA semialdehyde + NADP+ + H2O <=> 3-Oxo-5,6-dehydrosuberyl-CoA + NADPH + H+ (R09820, EC 1.2.1.91). Catalysed by oxepin-CoA hydrolase / 3-oxo-5,6-dehydrosuberyl-CoA semialdehyde dehydrogenase: F506_09830.
6) 3-Oxo-5,6-dehydrosuberyl-CoA => 5-Carboxy-2-pentenoyl-CoA. 3-Oxo-5,6-dehydrosuberyl-CoA + CoA <=> 5-Carboxy-2-pentenoyl-CoA + Acetyl-CoA (R09839, EC 2.3.1.223). Catalysed by 2-(1,2-epoxy-1,2-dihydrophenyl)acetyl-CoA isomerase: F506_09780.
7) 5-Carboxy-2-pentenoyl-CoA => (3S)-3-Hydroxyadipyl-CoA. 5-Carboxy-2-pentenoyl-CoA + H2O <=> (3S)-3-Hydroxyadipyl-CoA (R06942, EC 4.2.1.17). Catalysed by enoyl-CoA hydratase: F506_01975.
8) (3S)-3-Hydroxyadipyl-CoA => 3-Oxoadipyl-CoA. (3S)-3-Hydroxyadipyl-CoA + NAD+ <=> 3-Oxoadipyl-CoA + NADH + H+ (R06941, EC 1.1.1.157). Catalysed by 3-hydroxybutyryl-CoA dehydrogenase: F506_09775.
9) 3-Oxoadipyl-CoA => Succinyl-CoA. Reaction R00829. No gene is listed for this step.

[Further reactions]
- trans-3-Hydroxycinnamate => trans-2,3-Dihydroxycinnamate. trans-3-Hydroxycinnamate + Oxygen + NADH + H+ <=> trans-2,3-Dihydroxycinnamate + H2O + NAD+ (R06787, EC 1.14.13.127). Catalysed by 3-(3-hydroxy-phenyl)propionate hydroxylase: F506_11265.
- 3-(3-Hydroxyphenyl)propanoic acid => 3-(2,3-Dihydroxyphenyl)propanoate. 3-(3-Hydroxyphenyl)propanoic acid + Oxygen + NADH + H+ <=> 3-(2,3-Dihydroxyphenyl)propanoate + H2O + NAD+ (R06786, EC 1.14.13.127). Catalysed by 3-(3-hydroxy-phenyl)propionate hydroxylase: F506_11265.
- Phenylacetyl-CoA => Phenylacetic acid. Phenylacetyl-CoA + H2O <=> Phenylacetic acid + CoA (R09840, EC 3.1.2.-). Catalysed by acyl-CoA thioesterase: F506_09770.
- Phenylpyruvate <=> L-Phenylalanine. L-Phenylalanine + 2-Oxoglutarate <=> Phenylpyruvate + L-Glutamate (R00694, EC 2.6.1.57, 2.6.1.9). Catalysed by histidinol-phosphate aminotransferase: F506_03565, F506_19275, F506_21050; aromatic-amino-acid transaminase: F506_10105.
- D-Phenylalanine => Phenylpyruvate. D-Phenylalanine + H2O + Quinone <=> Phenylpyruvate + Ammonia + Hydroquinone (R01374, EC 1.4.5.1). Catalysed by D-amino-acid dehydrogenase: F506_00425, F506_08180, F506_11355, F506_12245, F506_14195, F506_18930.
- Phenylpyruvate => 2-Hydroxyphenylacetate. Phenylpyruvate + Oxygen <=> 2-Hydroxyphenylacetate + CO2 (R01372, EC 1.13.11.27). Catalysed by 4-hydroxyphenylpyruvate dioxygenase: F506_14225.
- D-Phenylalanine <=> Phenylpyruvate. D-Phenylalanine + 2-Oxoglutarate <=> Phenylpyruvate + D-Glutamate (R01582, EC 2.6.1.21). Catalysed by D-alanine transaminase: F506_22290.
- 2-Phenylacetamide => Phenylacetic acid. 2-Phenylacetamide + H2O <=> Phenylacetic acid + Ammonia (R02540, EC 3.5.1.4). Catalysed by amidase: F506_04635, amiE (F506_04850), F506_19315.
- L-Phenylalanine => L-Tyrosine. Tetrahydrobiopterin + L-Phenylalanine + Oxygen <=> Dihydrobiopterin + L-Tyrosine + H2O (R01795, EC 1.14.16.1). Catalysed by phenylalanine-4-hydroxylase: F506_03010.
